Protein homeostasis > ubiquitin-proteasome system > N-degron pathways > Arg/N-degron pathway > Arg/N-recognin activities > type-II-residues E3 ubiquitin ligase (PRT1)
Panicum hallii, MapMan bin assignment (PLAZA 5.0)

Identifier: 19.2.1.2.2.2
Parent bin: Protein homeostasis > ubiquitin-proteasome system > N-degron pathways > Arg/N-degron pathway > Arg/N-recognin activities

Genes assigned to this bin (1):
- Pahal.1G311300
